L-tryptophan biosynthesis in Reinekea thalattae

Class: Amino-acid biosynthesis. Proteins placed by automatic annotation (unreviewed entries).

Sub-pathway: L-tryptophan from chorismate
Step 2 of 5: anthranilate phosphoribosyltransferase (EC 2.4.2.18). Genes: trpD (FME95_13365, A0A5C8Z2H4)
  N-(5-phospho-beta-D-ribosyl)anthranilate + diphosphate = 5-phospho-alpha-D-ribose 1-diphosphate + anthranilate [RHEA:11768]
Step 3 of 5: phosphoribosylanthranilate isomerase (EC 5.3.1.24). Genes: trpF (FME95_03835, A0A5C8ZDS6)
  N-(5-phospho-beta-D-ribosyl)anthranilate = 1-(2-carboxyphenylamino)-1-deoxy-D-ribulose 5-phosphate [RHEA:21540]
Step 4 of 5: indole-3-glycerol-phosphate synthase (EC 4.1.1.48). Genes: trpC (FME95_13370, A0A5C8Z060)
  1-(2-carboxyphenylamino)-1-deoxy-D-ribulose 5-phosphate + H(+) = (1S,2R)-1-C-(indol-3-yl)glycerol 3-phosphate + CO2 + H2O [RHEA:23476]
Step 5 of 5: tryptophan synthase (EC 4.2.1.20). Genes: trpB (FME95_08470, A0A5C8Z8U0), trpA (FME95_08465, A0A5C8ZAT6)
  (1S,2R)-1-C-(indol-3-yl)glycerol 3-phosphate + L-serine = D-glyceraldehyde 3-phosphate + L-tryptophan + H2O [RHEA:10532]
